Cell wall organisation > lignin > monolignol glycosylation and deglycosylation > coniferin beta-glucosidase
Pisum sativum, MapMan bin assignment (PLAZA 5.0)

Identifier: 21.6.3.2
Parent bin: Cell wall organisation > lignin > monolignol glycosylation and deglycosylation

Genes assigned to this bin (3):
- Psat4g008000
- Psat4g007960
- Psat1g182480
